Porphyrin metabolism - Paracidovorax citrulli
KEGG pathway aav00860
Organism: Paracidovorax citrulli (Prokaryotes > Bacteria > Betaproteobacteria > Paracidovorax)
Projected from a reference pathway through KEGG orthologs, so not all of it need apply to this organism.
Class: Metabolism > Metabolism of cofactors and vitamins

[Heme biosynthesis, plants and bacteria, glutamate => heme (module M00121, complete in this genome)]
1) L-Glutamate => L-Glutamyl-tRNA(Glu). tRNA(Glu) + L-Glutamate + ATP <=> L-Glutamyl-tRNA(Glu) + Diphosphate + AMP (R05578, EC 6.1.1.17). Catalysed by glutamyl-tRNA synthetase: Aave_1865.
2) L-Glutamyl-tRNA(Glu) => (S)-4-Amino-5-oxopentanoate. L-Glutamyl-tRNA(Glu) + NADPH + H+ <=> (S)-4-Amino-5-oxopentanoate + tRNA(Glu) + NADP+ (R04109, EC 1.2.1.70). Catalysed by glutamyl-tRNA reductase: Aave_3663.
3) (S)-4-Amino-5-oxopentanoate => 5-Aminolevulinate. 5-Aminolevulinate <=> (S)-4-Amino-5-oxopentanoate (R02272, EC 5.4.3.8). Catalysed by glutamate-1-semialdehyde 2,1-aminomutase: Aave_0898.
4) 5-Aminolevulinate => Porphobilinogen. 2 5-Aminolevulinate <=> Porphobilinogen + 2 H2O (R00036, EC 4.2.1.24). Catalysed by porphobilinogen synthase: Aave_0327.
5) Porphobilinogen => Hydroxymethylbilane. 4 Porphobilinogen + H2O <=> Hydroxymethylbilane + 4 Ammonia (R00084, EC 2.5.1.61). Catalysed by hydroxymethylbilane synthase: Aave_1999.
6) Hydroxymethylbilane => Uroporphyrinogen III. Hydroxymethylbilane <=> Uroporphyrinogen III + H2O (R03165, EC 4.2.1.75). Catalysed by uroporphyrinogen-III synthase: Aave_1998.
7) Uroporphyrinogen III => Coproporphyrinogen III. Uroporphyrinogen III <=> Coproporphyrinogen III + 4 CO2 (R03197, EC 4.1.1.37). Catalysed by uroporphyrinogen decarboxylase: Aave_4469.
8) Coproporphyrinogen III => Protoporphyrinogen IX. Coproporphyrinogen III + Oxygen <=> Protoporphyrinogen IX + 2 CO2 + 2 H2O (R03220, EC 1.3.3.3). Catalysed by coproporphyrinogen III oxidase: Aave_3201. Alternatively: Coproporphyrinogen III + 2 S-Adenosyl-L-methionine <=> Protoporphyrinogen IX + 2 CO2 + 2 L-Methionine + 2 5'-Deoxyadenosine (R06895, EC 1.3.98.3). Catalysed by oxygen-independent coproporphyrinogen III oxidase: Aave_1531.
9) Protoporphyrinogen IX => Protoporphyrin. Protoporphyrinogen IX + 3 Acceptor <=> Protoporphyrin + 3 Reduced acceptor (R12605, EC 1.3.99.-). Catalysed by protoporphyrinogen IX oxidase: Aave_0328.
10) Protoporphyrin => Heme. Protoporphyrin + Fe2+ <=> Heme + 2 H+ (R00310, EC 4.98.1.1). Catalysed by protoporphyrin/coproporphyrin ferrochelatase: Aave_3000.

[Cobalamin biosynthesis, cobyrinate a,c-diamide => cobalamin (module M00122, complete in this genome)]
1) Cob(II)yrinate a,c diamide => Adenosyl cobyrinate a,c diamide. 2 ATP + 2 Cob(II)yrinate a,c diamide + [Reduced NADPH---hemoprotein reductase] <=> 2 Triphosphate + 2 Adenosyl cobyrinate a,c diamide + [Oxidized NADPH---hemoprotein reductase] (R12184, EC 2.5.1.17). Catalysed by cob(I)alamin adenosyltransferase: Aave_0098; cob(I)alamin adenosyltransferase: Aave_1543.
2) Adenosyl cobyrinate a,c diamide => Adenosyl cobyrinate hexaamide. Adenosyl cobyrinate a,c diamide + 4 L-Glutamine + 4 ATP + 4 H2O <=> Adenosyl cobyrinate hexaamide + 4 L-Glutamate + 4 Orthophosphate + 4 ADP (R05225, EC 6.3.5.10). Catalysed by adenosylcobyric acid synthase: Aave_1552.
3) Adenosyl cobyrinate hexaamide => Adenosyl cobinamide. ATP + Adenosyl cobyrinate hexaamide + (R)-1-Aminopropan-2-ol <=> ADP + Orthophosphate + Adenosyl cobinamide (R07302, EC 6.3.1.10). Catalysed by adenosylcobinamide-phosphate synthase: Aave_1545, Aave_1889.
4) Adenosyl cobinamide => Adenosyl cobinamide phosphate. Adenosyl cobinamide + ATP <=> Adenosyl cobinamide phosphate + ADP (R05221, EC 2.7.1.156). Catalysed by adenosylcobinamide kinase / adenosylcobinamide-phosphate guanylyltransferase: Aave_1539. Alternatively: Adenosyl cobinamide + GTP <=> Adenosyl cobinamide phosphate + GDP (R06558, EC 2.7.1.156). Catalysed by adenosylcobinamide kinase / adenosylcobinamide-phosphate guanylyltransferase: Aave_1539.
- Alternative to steps 3-4: Adenosyl cobyrinate hexaamide => Adenosyl cobinamide phosphate. Adenosyl cobyrinate hexaamide + D-1-Aminopropan-2-ol O-phosphate + ATP <=> Adenosyl cobinamide phosphate + ADP + Orthophosphate (R06529, EC 6.3.1.10). Catalysed by adenosylcobinamide-phosphate synthase: Aave_1545, Aave_1889.
5) Adenosyl cobinamide phosphate => Adenosine-GDP-cobinamide. Adenosyl cobinamide phosphate + GTP <=> Adenosine-GDP-cobinamide + Diphosphate (R05222, EC 2.7.7.62). Catalysed by adenosylcobinamide kinase / adenosylcobinamide-phosphate guanylyltransferase: Aave_1539.
6) New starting compound: Dimethylbenzimidazole => N1-(5-Phospho-alpha-D-ribosyl)-5,6-dimethylbenzimidazole. Nicotinate D-ribonucleotide + Dimethylbenzimidazole <=> Nicotinate + N1-(5-Phospho-alpha-D-ribosyl)-5,6-dimethylbenzimidazole + H+ (R04148, EC 2.4.2.21). Catalysed by nicotinate-nucleotide--dimethylbenzimidazole phosphoribosyltransferase: Aave_1553.
7) N1-(5-Phospho-alpha-D-ribosyl)-5,6-dimethylbenzimidazole => alpha-Ribazole. N1-(5-Phospho-alpha-D-ribosyl)-5,6-dimethylbenzimidazole + H2O <=> alpha-Ribazole + Orthophosphate (R04594, EC 3.1.3.73). Catalysed by alpha-ribazole phosphatase: Aave_0927.
8) Adenosine-GDP-cobinamide + alpha-Ribazole => Cobamide coenzyme. Cobamide coenzyme + GMP <=> Adenosine-GDP-cobinamide + alpha-Ribazole (R05223, EC 2.7.8.26). Catalysed by adenosylcobinamide-GDP ribazoletransferase: Aave_0928.

[Cobalamin biosynthesis, anaerobic, uroporphyrinogen III => sirohydrochlorin => cobyrinate a,c-diamide (module M00924, partly present)]
1) Uroporphyrinogen III => Precorrin 2. 2 S-Adenosyl-L-methionine + Uroporphyrinogen III <=> 2 S-Adenosyl-L-homocysteine + Precorrin 2 (R03194, EC 2.1.1.107). Catalysed by uroporphyrin-III C-methyltransferase: Aave_2103; uroporphyrin-III C-methyltransferase: Aave_1997.
2) Precorrin 2 => Sirohydrochlorin. Reaction R03947. No gene is listed for this step.
3) Sirohydrochlorin => Cobalt-sirohydrochlorin. Sirohydrochlorin + Cobalt ion <=> Cobalt-sirohydrochlorin + 2 H+ (R05807, EC 4.99.1.3). Catalysed by sirohydrochlorin cobaltochelatase: Aave_3165.
4) Cobalt-sirohydrochlorin => Cobalt-factor III. Cobalt-sirohydrochlorin + S-Adenosyl-L-methionine <=> Cobalt-factor III + S-Adenosyl-L-homocysteine (R05808, EC 2.1.1.151). Catalysed by precorrin-2/cobalt-factor-2 C20-methyltransferase: Aave_0073.
5) Cobalt-factor III => Cobalt-precorrin 4. S-Adenosyl-L-methionine + Cobalt-factor III + Reduced acceptor <=> S-Adenosyl-L-homocysteine + Cobalt-precorrin 4 + Acceptor (R11580, EC 2.1.1.272). Catalysed by precorrin-3B C17-methyltransferase / cobalt-factor III methyltransferase: Aave_0077.
6) Cobalt-precorrin 4 => Cobalt-precorrin 5A. Cobalt-precorrin 4 + S-Adenosyl-L-methionine <=> Cobalt-precorrin 5A + S-Adenosyl-L-homocysteine (R05810, EC 2.1.1.271). Catalysed by precorrin-4/cobalt-precorrin-4 C11-methyltransferase: Aave_0068.
7) Cobalt-precorrin 5A => Cobalt-precorrin 5B. Cobalt-precorrin 5A + H2O <=> Cobalt-precorrin 5B + Acetaldehyde (R07772, EC 3.7.1.12). Catalysed by cobalt-precorrin 5A hydrolase: Aave_0074, Aave_0075.
8) Cobalt-precorrin 5B => Cobalt-precorrin 6. Cobalt-precorrin 5B + S-Adenosyl-L-methionine <=> Cobalt-precorrin 6 + S-Adenosyl-L-homocysteine (R07773, EC 2.1.1.195). Catalysed by cobalt-precorrin-5B (C1)-methyltransferase: Aave_0071.
9) Cobalt-precorrin 6 => Cobalt-dihydro-precorrin 6. Reaction R05812. No gene is listed for this step.
10) Cobalt-dihydro-precorrin 6 => Cobalt-precorrin 7. Cobalt-dihydro-precorrin 6 + S-Adenosyl-L-methionine <=> Cobalt-precorrin 7 + S-Adenosyl-L-homocysteine + CO2 (R07774, EC 2.1.1.196). Catalysed by precorrin-6B C5,15-methyltransferase / cobalt-precorrin-6B C5,C15-methyltransferase: Aave_0072.
11) Cobalt-precorrin 7 => Cobalt-precorrin 8. Cobalt-precorrin 7 + S-Adenosyl-L-methionine <=> Cobalt-precorrin 8 + S-Adenosyl-L-homocysteine (R07775, EC 2.1.1.289). Catalysed by precorrin-6B C5,15-methyltransferase / cobalt-precorrin-6B C5,C15-methyltransferase: Aave_0072.
12) Cobalt-precorrin 8 <=> Cobyrinate (R05814, EC 5.4.99.60). Catalysed by precorrin-8X/cobalt-precorrin-8 methylmutase: Aave_0070.
13) Cobyrinate => Cob(II)yrinate a,c diamide. Cobyrinate + 2 L-Glutamine + 2 ATP + 2 H2O <=> Cob(II)yrinate a,c diamide + 2 L-Glutamate + 2 ADP + 2 Orthophosphate (R05815, EC 6.3.5.11). Catalysed by cobyrinic acid a,c-diamide synthase: Aave_1538.

[Cobalamin biosynthesis, aerobic, uroporphyrinogen III => precorrin 2 => cobyrinate a,c-diamide (module M00925, partly present)]
1) Uroporphyrinogen III => Precorrin 2. Reaction R03194 (Aave_2103, Aave_1997), as in step 1 of module M00924.
2) Precorrin 2 => Precorrin 3A. S-Adenosyl-L-methionine + Precorrin 2 <=> S-Adenosyl-L-homocysteine + Precorrin 3A + H+ (R03948, EC 2.1.1.130). Catalysed by precorrin-2/cobalt-factor-2 C20-methyltransferase: Aave_0073.
3) Precorrin 3A => Precorrin 3B. Reaction R05217. No gene is listed for this step.
4) Precorrin 3B => Precorrin 4. S-Adenosyl-L-methionine + Precorrin 3B <=> S-Adenosyl-L-homocysteine + Precorrin 4 (R05180, EC 2.1.1.131). Catalysed by precorrin-3B C17-methyltransferase / cobalt-factor III methyltransferase: Aave_0077.
5) Precorrin 4 => Precorrin 5. S-Adenosyl-L-methionine + Precorrin 4 <=> S-Adenosyl-L-homocysteine + Precorrin 5 (R05181, EC 2.1.1.133). Catalysed by precorrin-4/cobalt-precorrin-4 C11-methyltransferase: Aave_0068.
6) Precorrin 5 => Precorrin 6X. Reaction R05219. No gene is listed for this step.
7) Precorrin 6X => Precorrin 6Y. Reaction R05150. No gene is listed for this step.
8) Precorrin 6Y => Precorrin 8X. 2 S-Adenosyl-L-methionine + Precorrin 6Y <=> 2 S-Adenosyl-L-homocysteine + Precorrin 8X + CO2 (R05149, EC 2.1.1.132). Catalysed by precorrin-6B C5,15-methyltransferase / cobalt-precorrin-6B C5,C15-methyltransferase: Aave_0072.
9) Precorrin 8X <=> Hydrogenobyrinate (R05177, EC 5.4.99.61). Catalysed by precorrin-8X/cobalt-precorrin-8 methylmutase: Aave_0070.
10) Hydrogenobyrinate => Hydrogenobyrinate a,c diamide. Hydrogenobyrinate + 2 L-Glutamine + 2 ATP + 2 H2O <=> Hydrogenobyrinate a,c diamide + 2 Orthophosphate + 2 L-Glutamate + 2 ADP (R05224, EC 6.3.5.9). Catalysed by cobyrinic acid a,c-diamide synthase: Aave_1538.
11) Hydrogenobyrinate a,c diamide => Cob(II)yrinate a,c diamide. Reaction R05227. No gene is listed for this step.

[Further reactions]
- Coproporphyrin III => Fe-coproporphyrin III. Fe-coproporphyrin III + 2 H+ <=> Coproporphyrin III + Fe2+ (R11329, EC 4.99.1.9). Catalysed by protoporphyrin/coproporphyrin ferrochelatase: Aave_3000.
- Cob(I)yrinate a,c diamide => Adenosyl cobyrinate a,c diamide. Cob(I)yrinate a,c diamide + ATP <=> Adenosyl cobyrinate a,c diamide + Triphosphate (R05220, EC 2.5.1.17). Catalysed by cob(I)alamin adenosyltransferase: Aave_0098; cob(I)alamin adenosyltransferase: Aave_1543.
- Uroporphyrinogen I => Coproporphyrinogen I. Uroporphyrinogen I <=> Coproporphyrinogen I + 4 CO2 (R04972, EC 4.1.1.37). Catalysed by uroporphyrinogen decarboxylase: Aave_4469.
- Fe2+ => Fe3+. Oxygen + 4 Fe2+ + 4 H+ <=> 4 Fe3+ + 2 H2O (R00078, EC 1.16.3.1). Catalysed by bacterioferritin: Aave_1374, Aave_1507, Aave_3866.
- Heme => Heme O. Heme + H2O + trans,trans-Farnesyl diphosphate <=> Heme O + Diphosphate (R07411, EC 2.5.1.141). Catalysed by heme o synthase: Aave_3899.
- Heme O => Heme A. Heme O + H2O + 2 Acceptor <=> Heme A + 2 Reduced acceptor (R07412, EC 1.17.99.9). Catalysed by heme a synthase: Aave_3900.
- Cob(I)alamin => Cobamide coenzyme. ATP + Cob(I)alamin <=> Triphosphate + Cobamide coenzyme (R01492, EC 2.5.1.17). Catalysed by cob(I)alamin adenosyltransferase: Aave_0098; cob(I)alamin adenosyltransferase: Aave_1543.
- Cobinamide => Adenosyl cobinamide. ATP + Cobinamide <=> Triphosphate + Adenosyl cobinamide (R07268, EC 2.5.1.17). Catalysed by cob(I)alamin adenosyltransferase: Aave_0098; cob(I)alamin adenosyltransferase: Aave_1543.

[Modules complete in this genome]
- Heme biosynthesis, plants and bacteria, glutamate => heme (M00121)
- Cobalamin biosynthesis, cobyrinate a,c-diamide => cobalamin (M00122)
